Organism: Algoriphagus sanaruensis. Proteins placed by automatic annotation (unreviewed entries).

Sub-pathway: 3-deoxy-D-manno-octulosonate from D-ribulose 5-phosphate
Step 2 of 3: 3-deoxy-8-phosphooctulonate synthase (EC 2.5.1.55). Genes: kdsA (AO498_06790, A0A142ELV9)
  D-arabinose 5-phosphate + phosphoenolpyruvate + H2O = 3-deoxy-alpha-D-manno-2-octulosonate-8-phosphate + phosphate [RHEA:14053]

Pathway: 3-deoxy-D-manno-octulosonate biosynthesis (carbohydrate biosynthesis) in Algoriphagus sanaruensis.
